Organism: Populus trichocarpa
Source: MapMan bin assignment (PLAZA 5.0)

Dynamin-like protein (3):
- LOC18103973 (dynamin-related protein 3B)
- LOC18107024 (dynamin-related protein 3A)
- LOC7486058 (dynamin-related protein 3A)

DRP3-recruiting factor (3):
- LOC7464112 (mitochondrial fission 1 protein A)
- LOC7481471 (mitochondrial fission 1 protein A)
- LOC18099821 (mitochondrial fission 1 protein A)

Factor (2):
- LOC7468741 (peroxisomal and mitochondrial division factor 2)
- LOC7464798 (peroxisomal and mitochondrial division factor 2)

Mitochondrial fission factor (3):
LOC18098069, LOC7469973, LOC7478576

Peroxisomal fission factor (7):
LOC7496930, LOC18105013, LOC18094008, LOC7479199, Potri.009G133900, LOC7453902, LOC7494039

PEX11-repression factor (1):
LOC7498028

MapMan bin: Cell cycle organisation > organelle division > mitochondrion and peroxisome division
Identifier: 13.6.2
Parent bin: Cell cycle organisation > organelle division
Child terms with annotated genes: Cell cycle organisation > organelle division > mitochondrion and peroxisome division > dynamin-like protein (DRP3) (3); Cell cycle organisation > organelle division > mitochondrion and peroxisome division > DRP3-recruiting factor (FIS1) (3); Cell cycle organisation > organelle division > mitochondrion and peroxisome division > division factor (PMD) (2); Cell cycle organisation > organelle division > mitochondrion and peroxisome division > mitochondrial fission factor (NETWORK/ELM1) (3); Cell cycle organisation > organelle division > mitochondrion and peroxisome division > peroxisomal fission factor (PEX11) (7); Cell cycle organisation > organelle division > mitochondrion and peroxisome division > PEX11-repression factor (FHA3) (1)
